# External stimuli response > pathogen > pattern-triggered immunity (PTI) network > fungal elicitor response > CERK1-LYK5 chitin receptor complex

Organism: Petunia axillaris
Source: MapMan bin assignment (PLAZA 5.0)

External stimuli response > pathogen > pattern-triggered immunity (PTI) network > fungal elicitor response > CERK1-LYK5 chitin receptor complex > component LYK5 (1):
Peaxi162Scf00420g00445

External stimuli response > pathogen > pattern-triggered immunity (PTI) network > fungal elicitor response > CERK1-LYK5 chitin receptor complex > component CERK1 (2):
Peaxi162Scf00921g00021 Peaxi162Scf00178g00310

Identifier: 26.9.1.2.1
Parent bin: External stimuli response > pathogen > pattern-triggered immunity (PTI) network > fungal elicitor response
Child terms with annotated genes: External stimuli response > pathogen > pattern-triggered immunity (PTI) network > fungal elicitor response > CERK1-LYK5 chitin receptor complex > component LYK5 (1); External stimuli response > pathogen > pattern-triggered immunity (PTI) network > fungal elicitor response > CERK1-LYK5 chitin receptor complex > component CERK1 (2)
